Pathway: One carbon pool by folate - Phaethon lepturus (White-tailed tropicbird)
KEGG pathway plet00670
Organism: Phaethon lepturus (White-tailed tropicbird) (Eukaryotes > Animals > Birds > other Neoaves)
The steps and any description are KEGG's general ones. This genome's genes are matched to them by orthology.
Class: Metabolism > Metabolism of cofactors and vitamins

C1-unit interconversion, eukaryotes (module M00141, complete in this genome)
Step 1: Tetrahydrofolate <=> 5,10-Methylenetetrahydrofolate. 5,10-Methylenetetrahydrofolate + Glycine + H2O <=> Tetrahydrofolate + L-Serine (R00945, EC 2.1.2.1). Catalysed by glycine hydroxymethyltransferase: SHMT1 (104616662), SHMT2 (104620775).
Step 2: 5,10-Methylenetetrahydrofolate <=> 5,10-Methenyltetrahydrofolate. 5,10-Methylenetetrahydrofolate + NADP+ <=> 5,10-Methenyltetrahydrofolate + NADPH (R01220, EC 1.5.1.5). Catalysed by methylenetetrahydrofolate dehydrogenase (NADP+) / methenyltetrahydrofolate cyclohydrolase / formyltetrahydrofolate synthetase: MTHFD1 (104614102). Alternatively: 5,10-Methylenetetrahydrofolate + NAD+ <=> 5,10-Methenyltetrahydrofolate + NADH (R01218, EC 1.5.1.15). Catalysed by methylenetetrahydrofolate dehydrogenase(NAD+) / 5,10-methenyltetrahydrofolate cyclohydrolase: MTHFD2 (104614772), MTHFD2L (104617764).
Step 3: 5,10-Methenyltetrahydrofolate <=> 10-Formyltetrahydrofolate. 5,10-Methenyltetrahydrofolate + H2O <=> 10-Formyltetrahydrofolate + H+ (R01655, EC 3.5.4.9). Catalysed by methylenetetrahydrofolate dehydrogenase (NADP+) / methenyltetrahydrofolate cyclohydrolase / formyltetrahydrofolate synthetase: MTHFD1; methylenetetrahydrofolate dehydrogenase(NAD+) / 5,10-methenyltetrahydrofolate cyclohydrolase: MTHFD2, MTHFD2L.
Step 4: 10-Formyltetrahydrofolate <=> Tetrahydrofolate. Tetrahydrofolate + Formate + ATP <=> ADP + Orthophosphate + 10-Formyltetrahydrofolate (R00943, EC 6.3.4.3). Catalysed by methylenetetrahydrofolate dehydrogenase (NADP+) / methenyltetrahydrofolate cyclohydrolase / formyltetrahydrofolate synthetase: MTHFD1.

Further reactions
- 5-Methyltetrahydrofolate <=> Tetrahydrofolate. 5-Methyltetrahydrofolate + L-Homocysteine <=> Tetrahydrofolate + L-Methionine (R00946, EC 2.1.1.13). Catalysed by 5-methyltetrahydrofolate--homocysteine methyltransferase: MTR (104622582).
- 5,10-Methylenetetrahydrofolate => 5-Methyltetrahydrofolate. 5-Methyltetrahydrofolate + NADP+ <=> 5,10-Methylenetetrahydrofolate + NADPH + H+ (R01224, EC 1.5.1.53). Catalysed by methylenetetrahydrofolate reductase (NADPH): MTHFR (104624937).
- 5,10-Methylenetetrahydrofolate <=> Dihydrofolate. dUMP + 5,10-Methylenetetrahydrofolate <=> Dihydrofolate + dTMP (R02101, EC 2.1.1.45). Catalysed by thymidylate synthase: TYMS (104615226).
- Dihydrofolate <=> Tetrahydrofolate. Tetrahydrofolate + NAD+ <=> Dihydrofolate + NADH + H+ (R00936, EC 1.5.1.3). Catalysed by dihydrofolate reductase: DHFR (104621267).
- Dihydrofolate <=> Tetrahydrofolate. Tetrahydrofolate + NADP+ <=> Dihydrofolate + NADPH + H+ (R00939, EC 1.5.1.3). Catalysed by dihydrofolate reductase: DHFR.
- Folinic acid => 5,10-Methenyltetrahydrofolate. ATP + Folinic acid + H+ <=> ADP + Orthophosphate + 5,10-Methenyltetrahydrofolate (R02301, EC 6.3.3.2). Catalysed by 5-formyltetrahydrofolate cyclo-ligase: MTHFS (104615909).
- 5,10-Methenyltetrahydrofolate => Tetrahydrofolate. 5'-Phosphoribosylglycinamide + 5,10-Methenyltetrahydrofolate + H2O <=> 5'-Phosphoribosyl-N-formylglycinamide + Tetrahydrofolate (R04326, EC 2.1.2.2). Catalysed by phosphoribosylamine--glycine ligase / phosphoribosylglycinamide formyltransferase / phosphoribosylformylglycinamidine cyclo-ligase: GART (104625314), 104625315.
- 10-Formyltetrahydrofolate => Tetrahydrofolate. 10-Formyltetrahydrofolate + NADP+ + H2O <=> Tetrahydrofolate + CO2 + NADPH + H+ (R00941, EC 1.5.1.6). Catalysed by formyltetrahydrofolate dehydrogenase: 104619284.
- 10-Formyltetrahydrofolate => Tetrahydrofolate. L-Methionyl-tRNA + 10-Formyltetrahydrofolate <=> Tetrahydrofolate + N-Formylmethionyl-tRNA (R03940, EC 2.1.2.9). Catalysed by methionyl-tRNA formyltransferase: MTFMT (104617284).
- 10-Formyltetrahydrofolate <=> Tetrahydrofolate. 10-Formyltetrahydrofolate + 5'-Phosphoribosylglycinamide <=> Tetrahydrofolate + 5'-Phosphoribosyl-N-formylglycinamide (R04325, EC 2.1.2.2). Catalysed by phosphoribosylamine--glycine ligase / phosphoribosylglycinamide formyltransferase / phosphoribosylformylglycinamidine cyclo-ligase: GART, 104625315.
- 10-Formyltetrahydrofolate <=> Tetrahydrofolate. 10-Formyltetrahydrofolate + 1-(5'-Phosphoribosyl)-5-amino-4-imidazolecarboxamide <=> Tetrahydrofolate + 1-(5'-Phosphoribosyl)-5-formamido-4-imidazolecarboxamide (R04560, EC 2.1.2.3). Catalysed by phosphoribosylaminoimidazolecarboxamide formyltransferase / IMP cyclohydrolase: ATIC (104618128).
- Folate => Tetrahydrofolate. Tetrahydrofolate + 2 NAD+ <=> Folate + 2 NADH + 2 H+ (R00937, EC 1.5.1.3). Catalysed by dihydrofolate reductase: DHFR.
- Folate => Tetrahydrofolate. Tetrahydrofolate + 2 NADP+ <=> Folate + 2 NADPH + 2 H+ (R00940, EC 1.5.1.3). Catalysed by dihydrofolate reductase: DHFR.
- Folate <=> Dihydrofolate. Dihydrofolate + NAD+ <=> Folate + NADH + H+ (R02235, EC 1.5.1.3). Catalysed by dihydrofolate reductase: DHFR.
- Folate <=> Dihydrofolate. Dihydrofolate + NADP+ <=> Folate + NADPH + H+ (R02236, EC 1.5.1.3). Catalysed by dihydrofolate reductase: DHFR.

Modules complete in this genome
- Methionine degradation (M00035)
- C1-unit interconversion, eukaryotes (M00141)
- Cysteine biosynthesis, homocysteine + serine => cysteine (M00338)
